Organism: Desulfobaculum bizertense DSM 18034. Proteins placed by automatic annotation (unreviewed entries).

Member: molybdopterin synthase (EC 2.8.1.12). Genes: SAMN02745702_00513 (A0A1T4VK30)
  2 [molybdopterin-synthase sulfur-carrier protein]-C-terminal-Gly-aminoethanethioate + cyclic pyranopterin phosphate + H2O = molybdopterin + 2 [molybdopterin-synthase sulfur-carrier protein]-C-terminal Gly-Gly + 2 H(+) [RHEA:26333]
Member: molybdopterin molybdotransferase (EC 2.10.1.1). Genes: SAMN02745702_00684 (A0A1T4VPH2), SAMN02745702_01960 (A0A1T4WB57), SAMN02745702_01959 (A0A1T4WCT7)
  adenylyl-molybdopterin + molybdate = Mo-molybdopterin + AMP + H(+) [RHEA:35047]
Member: GTP 3',8-cyclase (EC 4.1.99.22). Genes: moaA (SAMN02745702_02446, A0A1T4WPR5)
  GTP + AH2 + S-adenosyl-L-methionine = (8S)-3',8-cyclo-7,8-dihydroguanosine 5'-triphosphate + 5'-deoxyadenosine + L-methionine + A + H(+) [RHEA:49576]
Member: cyclic pyranopterin monophosphate synthase (EC 4.6.1.17). Genes: moaC (SAMN02745702_01768, A0A1T4W6W1)
  (8S)-3',8-cyclo-7,8-dihydroguanosine 5'-triphosphate = cyclic pyranopterin phosphate + diphosphate [RHEA:49580]
Other members. Genes: SAMN02745702_01032 (A0A1T4VVR0)

Pathway: molybdopterin biosynthesis (cofactor biosynthesis) in Desulfobaculum bizertense DSM 18034.
